# Ras signaling pathway - Mesocricetus auratus (golden hamster)
KEGG pathway maua04014
Organism: Mesocricetus auratus (golden hamster) (Eukaryotes > Animals > Mammals > Rodents)
Projected from a reference pathway through KEGG orthologs, so not all of it need apply to this organism.
Class: Environmental Information Processing > Signal transduction

The Ras proteins are GTPases that function as molecular switches for signaling pathways regulating cell proliferation, survival, growth, migration, differentiation or cytoskeletal dynamism. Ras proteins transduce signals from extracellular growth factors by cycling between inactive GDP-bound and active GTP-bound states. The exchange of GTP for GDP on RAS is regulated by guanine nucleotide exchange factors (GEFs) and GTPase-activating proteins (GAPs). Activated RAS (RAS-GTP) regulates multiple cellular functions through effectors including Raf, phosphatidylinositol 3-kinase (PI3K) and Ral guanine nucleotide-dissociation stimulator (RALGDS).

[Interactions and regulation (reference wiring, genes placed by orthology)]
* GDP binds Hras group (Hras, Kras, Nras, Mras, Rras, Rras2, 121137054 [NRAS]).
* Nf1 activates Hras group.
* Hras group activates Rassf1, Rassf5, Tiam1, Pik3cb group (Pik3cb, Pik3cd, Pik3ca, Pik3r2, Pik3r1, 101831400 [PIK3R1_2_3]), Afdn, Raf1, Ralgds, Rgl1, Rgl2, Plce1, Rin1 and Ralbp1.
* Hras group inhibits Brap and Rapgef5.
* Rassf5 activates Stk4.
* Rassf1 activates Stk4 and Tiam1.
* Rassf1 binds Rassf5.
* Stk4 binds Stk4.
* Tiam1 activates Rac1/Rac2/Rac3.
* Rac1/Rac2/Rac3 activates Pak1 group (Pak1, Pak2, Pak3, Pak4, Pak5, Pak6) and Rhoa/101833518 [RHOA].
* Pik3cb group activates Rac1/Rac2/Rac3.
* Pik3cb group activates Phosphatidylinositol-3,4,5-trisphosphate.
* Phosphatidylinositol-3,4,5-trisphosphate activates Tiam1 and Akt1/Akt3/Akt2.
* Akt1/Akt3/Akt2 activates Ikbkg/Chuk/Ikbkb.
* Akt1/Akt3/Akt2 inhibits Bad and Ralgapa2/Ralgapa1/Ralgapb by phosphorylation.
* Akt1/Akt3/Akt2 inhibits Foxo4.
* Bad inhibits Bcl2l1.
* Ikbkg/Chuk/Ikbkb activates Nfkb1/Rela.
* Ralgapa2/Ralgapa1/Ralgapb inhibits Rala/Ralb.
* Rala/Ralb activates Mapk8/Mapk9/Mapk10, Exoc2, Pld1/Pld2 and Ralbp1.
* Exoc2 activates Tbk1.
* Tbk1 activates Rel.
* Ralbp1 activates Cdc42/101824325 [CDC42] and Rac1/Rac2/Rac3.
* Cdc42/101824325 [CDC42] activates Mapk8/Mapk9/Mapk10.
* Foxo4 activates Faslg.
* Rgl2 activates Rala/Ralb.
* Rgl1 activates Rala/Ralb.
* Ralgds activates Rala/Ralb.
* Raf1 activates Map2k1/Map2k2 by phosphorylation.
* Map2k1/Map2k2 activates Mapk1/Mapk3 by phosphorylation.
* Mapk1/Mapk3 activates Pla1a group (Pla1a, Pla2g12b, Pla2g1b, Pla2g12a, Pla2g2a, Pla2g3, Pla2g2c, Pla2g2f, Pla2g5, Pla2g2d, Pla2g2e, Pla2g10, Pla2g4f, Pla2g4a, Pla2g4e, Pla2g4d, Pla2g4b, Pla2g6, 101825945 [PLA2G], 101826201 [PLA2G], 101826466 [PLA2G], 121134044 [PLA2G], 121143875 [PLA2G], 101830126 [PLA2G4], 101830643 [PLA2G16]), Elk1 and Ets1/Ets2.
* Rapgef5 activates Rap1a/Rap1b.
* Brap inhibits Ksr1/Ksr2.
* Plce1 activates Diacylglycerol and D-myo-Inositol 1,4,5-trisphosphate.
* Diacylglycerol activates Prkca/Prkcb/Prkcg.
* Ralbp1 activates Arf6/101830717 [ARF6].
* Arf6/101830717 [ARF6] activates Rac1.
* Rin1 activates Abl1/Abl2 and Rab5a/Rab5b/Rab5c.
* Rasa1 group (Rasa1, Rasa2, Rasa3, Rasa4b, Syngap1, Rasal1, Rasal2, Rasal3) activates Hras group.
* Egf group (Egf, Tgfa, Fgf1, Fgf2, Fgf5, Fgf9, Fgf16, Fgf7, Fgf8, Fgf18, Fgf6, Fgf17, Fgf20, Fgf4, Fgf3, Fgf10, Fgf22, Fgf19, Fgf21, Fgf23, Ngf, Bdnf, Ntf3, Ntf4, Ins, Igf1, Igf2, Pdgfa, Pdgfb, Pdgfc, Pdgfd, Csf1, Kitlg, Flt3lg, Vegfa, Vegfb, Pgf, Vegfd, Vegfc, Hgf, Angpt1, Angpt2, Angpt4, Efna5, Efna2, Efna1, Efna3, Efna4, 106021596 [FGF]) activates Egfr group (Egfr, Fgfr1, Fgfr2, Fgfr3, Fgfr4, Ngfr, Ntrk1, Ntrk2, Insr, Igf1r, Pdgfra, Pdgfrb, Csf1r, Kit, Flt3, Flt1, Flt4, Kdr, Met, Tek, Epha2, 121134754 [INSR], 101833265 [KIT]).
* Egfr group activates Shc1 group (Shc1, Shc2, Shc3, Shc4).
* Shc1 group binds Grb2.
* Grb2 binds Gab1/Gab2/101838987 [GAB2] and Ptpn11.
* Grb2 activates Sos2/Sos1.
* Sos2/Sos1 activates Hras group.
* Htr7 activates Gnb1 group (Gnb1, Gnb2, Gnb3, Gnb4, Gnb5, Gng2, Gng3, Gng4, Gng5, Gng7, Gng8, Gng10, Gng11, Gng14, Gng12, Gng13, Gngt1, Gngt2, 121133917 [GNG10], 121135971 [GNG10], 121143991 [GNG10]).
* Htr7 indirectly activates 3',5'-Cyclic AMP and Calcium cation.
* 3',5'-Cyclic AMP activates Prkaca/Prkacb.
* Prkaca/Prkacb activates Rasgrf1/Rasgrf2 by phosphorylation.
* Rasgrf1/Rasgrf2 activates Hras group.
* Gnb1 group activates Rasgrf1/Rasgrf2.
* Calcium cation activates Calm3 group (Calm3, Calm1, Calm2, Calml4, Calml6, 101825969 [CALM], 101833206 [CALM], 101840179 [CALM], 101840457 [CALM], 121136988 [CALM]).
* Calm3 group activates Rasgrf1/Rasgrf2.
* 101833852 [ZAP70] activates Lat.
* Lat activates Plcg1/Plcg2.
* Plcg1/Plcg2 activates Diacylglycerol.
* Diacylglycerol indirectly activates Rasgrp1 group (Rasgrp1, Rasgrp2, Rasgrp3, Rasgrp4).
* Rasgrp1 group activates Hras group.
* GTP binds Hras group.
* Shoc2 binds Hras group and Raf1.
* Sos2/Sos1 activates Kras group (Hras, Kras, Nras, 121137054 [NRAS]) and Mras.
* Mras activates Rassf5, Pik3cb group, Afdn and Rapgef5.
* Kras group activates Rassf5, Tiam1, Pik3cb group, Afdn, Raf1, Brap, Ralgds, Plce1 and Rin1.
* Rasgrp1 group activates Kras group.
* Rasgrf1 activates Kras group, Mras and Rras.
* Rras activates Rassf5, Pik3cb group, Raf1, Ralgds, Plce1 and Ralbp1.

[Genes]
* Pik3cb (101823280): phosphatidylinositol 4,5-bisphosphate 3-kinase catalytic subunit beta isoform [K00922; EC 2.7.1.153]
* Pik3cd (101828739): phosphatidylinositol 4,5-bisphosphate 3-kinase catalytic subunit delta isoform isoform X4 [K00922; EC 2.7.1.153]
* Pik3ca (101843471): phosphatidylinositol 4,5-bisphosphate 3-kinase catalytic subunit alpha isoform [K00922; EC 2.7.1.153]
* Pla2g12b (101824423): group XIIB secretory phospholipase A2-like protein isoform X1 [K01047; EC 3.1.1.4]
* Pla2g1b (101825423): phospholipase A2 [K01047; EC 3.1.1.4]
* 101825945: phospholipase A2, minor isoenzyme-like [K01047; EC 3.1.1.4]
* 101826201: phospholipase A2-like isoform X2 [K01047; EC 3.1.1.4]
* Pla2g12a (101826301): group XIIA secretory phospholipase A2 [K01047; EC 3.1.1.4]
* 101826466: phospholipase A2, minor isoenzyme-like [K01047; EC 3.1.1.4]
* Pla2g2a (101828046): phospholipase A2, membrane associated precursor [K01047; EC 3.1.1.4]
* Pla2g3 (101831478): group 3 secretory phospholipase A2 isoform X1 [K01047; EC 3.1.1.4]
* Pla2g2c (101831880): putative inactive group IIC secretory phospholipase A2 [K01047; EC 3.1.1.4]
* Pla2g2f (101832129): group IIF secretory phospholipase A2 isoform X1 [K01047; EC 3.1.1.4]
* Pla2g5 (101832393): phospholipase A2 group V isoform X2 [K01047; EC 3.1.1.4]
* Pla2g2d (101832661): group IID secretory phospholipase A2 isoform X1 [K01047; EC 3.1.1.4]
* Pla2g2e (101832924): group IIE secretory phospholipase A2 [K01047; EC 3.1.1.4]
* Pla2g10 (101833194): group 10 secretory phospholipase A2 [K01047; EC 3.1.1.4]
* 121134044: phospholipase A2-like isoform X1 [K01047; EC 3.1.1.4]
* 121143875: phospholipase A2, membrane associated-like [K01047; EC 3.1.1.4]
* Pld1 (101827579): phospholipase D1 isoform X1 [K01115; EC 3.1.4.4]
* Pld2 (101842050): phospholipase D2 [K01115; EC 3.1.4.4]
* Plcg1 (101824564): LOW QUALITY PROTEIN: 1-phosphatidylinositol 4,5-bisphosphate phosphodiesterase gamma-1 [K01116; EC 3.1.4.11]
* Bad (101836153): bcl2-associated agonist of cell death isoform X1 [K02158]
* Calm3 (101823161): calmodulin-3 [K02183]
* 101825969: calmodulin-1-like [K02183]
* Calm1 (101828975): calmodulin-1 [K02183]
* Calm2 (101832379): calmodulin-2 [K02183]
* 101833206: calmodulin-A-like [K02183]
* Calml4 (101834468): calmodulin-like protein 4 [K02183]
* 101840179: calmodulin-like protein 3 [K02183]
* 101840457: calmodulin-4 [K02183]
* Calml6 (121135759): calmodulin-like protein 6 [K02183]
* 121136988: calmodulin-alpha-like [K02183]
* Nfkb1 (101839499): nuclear factor NF-kappa-B p105 subunit isoform X1 [K02580]
* Ngf (110342135): beta-nerve growth factor [K02582]
* Ngfr (101825585): tumor necrosis factor receptor superfamily member 16 [K02583]
* Pik3r2 (101829045): phosphatidylinositol 3-kinase regulatory subunit beta isoform X2 [K02649]
* 101831400: phosphatidylinositol 3-kinase regulatory subunit gamma isoform X1 [K02649]
* Pik3r1 (101835039): phosphatidylinositol 3-kinase regulatory subunit alpha isoform X1 [K02649]
* Prkca (101837515): protein kinase C alpha type isoform X1 [K02677; EC 2.7.11.13]
* Ets1 (101830286): protein C-ets-1 isoform X2 [K02678]
* Hras (101838968): GTPase HRas isoform X1 [K02833]
* Sos2 (101840462): LOW QUALITY PROTEIN: son of sevenless homolog 2 [K03099]
* Sos1 (101842876): son of sevenless homolog 1 [K03099]
* Ntrk1 (101843619): high affinity nerve growth factor receptor isoform X1 [K03176; EC 2.7.10.1]
* Htr7 (101842111): 5-hydroxytryptamine receptor 7 [K04163]
* Prkaca (101840885): cAMP-dependent protein kinase catalytic subunit alpha isoform X1 [K04345; EC 2.7.11.11]
* Prkacb (101841299): cAMP-dependent protein kinase catalytic subunit beta isoform X1 [K04345; EC 2.7.11.11]
* Gng14 (101837924): putative guanine nucleotide-binding protein G(I)/G(S)/G(O) subunit gamma-14 [K04347]
* Gng12 (101844364): guanine nucleotide-binding protein G(I)/G(S)/G(O) subunit gamma-12 [K04347]
* Rasgrf1 (101825767): ras-specific guanine nucleotide-releasing factor 1 [K04349]
* Rasgrp1 (101844509): RAS guanyl-releasing protein 1 [K04350]
* Rasa1 (101834599): ras GTPase-activating protein 1 isoform X1 [K04352]
* Rap1a (101841364): ras-related protein Rap-1A isoform X1 [K04353]
* Bdnf (101837384): LOW QUALITY PROTEIN: brain-derived neurotrophic factor [K04355]
* Ntf3 (101832672): neurotrophin-3 [K04356]
* Egf (101830366): pro-epidermal growth factor [K04357]
* Fgf5 (101828257): fibroblast growth factor 5 isoform X1 [K04358]
* Fgf9 (101828286): fibroblast growth factor 9 [K04358]
* Fgf16 (101828598): fibroblast growth factor 16 [K04358]
* Fgf7 (101828703): fibroblast growth factor 7 [K04358]
* Fgf8 (101830284): fibroblast growth factor 8 isoform X3 [K04358]
* Fgf18 (101831487): fibroblast growth factor 18 [K04358]
* Fgf6 (101835364): fibroblast growth factor 6 [K04358]
* Fgf17 (101837518): fibroblast growth factor 17 isoform X1 [K04358]
* Fgf20 (101837923): fibroblast growth factor 20 [K04358]
* Fgf4 (101838365): fibroblast growth factor 4 [K04358]
* Fgf3 (101838622): fibroblast growth factor 3 [K04358]
* Fgf10 (101838888): fibroblast growth factor 10 [K04358]
* Fgf22 (101841394): fibroblast growth factor 22 isoform X2 [K04358]
* 106021596: fibroblast growth factor 8-like [K04358]
* Pdgfa (101832477): platelet-derived growth factor subunit A isoform X2 [K04359]
* Ntrk2 (101839587): BDNF/NT-3 growth factors receptor isoform X1 [K04360; EC 2.7.10.1]
* Egfr (101838749): epidermal growth factor receptor isoform X2 [K04361; EC 2.7.10.1]
* Fgfr1 (101842486): fibroblast growth factor receptor 1 isoform X2 [K04362; EC 2.7.10.1]
* Pdgfra (101822506): platelet-derived growth factor receptor alpha isoform X2 [K04363; EC 2.7.10.1]
* Grb2 (101842418): growth factor receptor-bound protein 2 [K04364]
* Raf1 (101843997): RAF proto-oncogene serine/threonine-protein kinase isoform X2 [K04366; EC 2.7.11.1]
* Map2k1 (101831139): dual specificity mitogen-activated protein kinase kinase 1 isoform X1 [K04368; EC 2.7.12.2]
* Map2k2 (101822879): dual specificity mitogen-activated protein kinase kinase 2 isoform X1 [K04369; EC 2.7.12.2]
* Mapk1 (101825943): mitogen-activated protein kinase 1 [K04371; EC 2.7.11.24]
* Mapk3 (101841668): LOW QUALITY PROTEIN: mitogen-activated protein kinase 3 [K04371; EC 2.7.11.24]
* Elk1 (101825282): ETS domain-containing protein Elk-1 [K04375]
* Faslg (101843397): tumor necrosis factor ligand superfamily member 6 isoform X1 [K04389]
* Rac1 (101841113): ras-related C3 botulinum toxin substrate 1 isoform X2 [K04392]
* 101824325: cell division control protein 42 homolog [K04393]
* Cdc42 (101826731): cell division control protein 42 homolog isoform X1 [K04393]
* Pak1 (101843056): serine/threonine-protein kinase PAK 1 [K04409; EC 2.7.11.1]
* Pak2 (101823016): serine/threonine-protein kinase PAK 2 [K04410; EC 2.7.11.1]
* Stk4 (101837206): serine/threonine-protein kinase 4 isoform X1 [K04411]
* Mapk8 (101827071): mitogen-activated protein kinase 8 isoform X1 [K04440; EC 2.7.11.24]
* Mapk9 (101832187): mitogen-activated protein kinase 9 isoform X1 [K04440; EC 2.7.11.24]
* Mapk10 (101841730): mitogen-activated protein kinase 10 isoform X1 [K04440; EC 2.7.11.24]
* Akt1 (101825464): RAC-alpha serine/threonine-protein kinase [K04456; EC 2.7.11.1]
* Akt3 (101840296): RAC-gamma serine/threonine-protein kinase [K04456; EC 2.7.11.1]
* Akt2 (101842312): RAC-beta serine/threonine-protein kinase isoform X1 [K04456; EC 2.7.11.1]
* Chuk (101837015): inhibitor of nuclear factor kappa-B kinase subunit alpha isoform X1 [K04467; EC 2.7.11.10]
* Rhoa (101831918): transforming protein RhoA [K04513]
* 101833518: transforming protein RhoA-like [K04513]
* Ins (101823595): insulin [K04526]
* 121134754: LOW QUALITY PROTEIN: insulin receptor-like [K04527; EC 2.7.10.1]
* Insr (121136483): insulin receptor [K04527; EC 2.7.10.1]
* Gnb1 (101843384): guanine nucleotide-binding protein G(I)/G(S)/G(T) subunit beta-1 [K04536]
* Gnb2 (101832216): guanine nucleotide-binding protein G(I)/G(S)/G(T) subunit beta-2 [K04537]
* Gnb4 (101842944): guanine nucleotide-binding protein subunit beta-4 [K04538]
* Gnb5 (101839471): guanine nucleotide-binding protein subunit beta-5 [K04539]
* Gng3 (101825356): guanine nucleotide-binding protein G(I)/G(S)/G(O) subunit gamma-3 [K04540]
* Gng4 (101830234): guanine nucleotide-binding protein G(I)/G(S)/G(O) subunit gamma-4 [K04541]
* Gng5 (106022105): guanine nucleotide-binding protein G(I)/G(S)/G(O) subunit gamma-5 [K04542]
* Gng7 (101824998): guanine nucleotide-binding protein G(I)/G(S)/G(O) subunit gamma-7 [K04543]
* Gng8 (101837670): guanine nucleotide-binding protein G(I)/G(S)/G(O) subunit gamma-8 [K04544]
* Gng10 (101844067): guanine nucleotide-binding protein G(I)/G(S)/G(O) subunit gamma-10 [K04545]
* 121133917: guanine nucleotide-binding protein G(I)/G(S)/G(O) subunit gamma-10 [K04545]
* 121135971: guanine nucleotide-binding protein G(I)/G(S)/G(O) subunit gamma-10 [K04545]
* 121143991: guanine nucleotide-binding protein G(I)/G(S)/G(O) subunit gamma-10 [K04545]
* Gng11 (101825958): guanine nucleotide-binding protein G(I)/G(S)/G(O) subunit gamma-11 [K04546]
* Gng13 (101841484): guanine nucleotide-binding protein G(I)/G(S)/G(O) subunit gamma-13 [K04547]
* Gngt1 (101825697): guanine nucleotide-binding protein G(T) subunit gamma-T1 [K04548]
* Gngt2 (101827062): guanine nucleotide-binding protein G(I)/G(S)/G(O) subunit gamma-T2 [K04549]
* Bcl2l1 (101834682): bcl-2-like protein 1 [K04570]
* Rela (101831177): transcription factor p65 isoform X1 [K04735]
* Igf1r (101825606): insulin-like growth factor 1 receptor [K05087; EC 2.7.10.1]
* Pdgfrb (101840188): platelet-derived growth factor receptor beta [K05089; EC 2.7.10.1]
* Csf1r (101839736): macrophage colony-stimulating factor 1 receptor isoform X1 [K05090; EC 2.7.10.1]
* 101833265: LOW QUALITY PROTEIN: mast/stem cell growth factor receptor Kit-like [K05091; EC 2.7.10.1]
* Kit (101844689): mast/stem cell growth factor receptor Kit isoform X1 [K05091; EC 2.7.10.1]
* Flt3 (101824111): receptor-type tyrosine-protein kinase FLT3 isoform X1 [K05092; EC 2.7.10.1]
* Fgfr2 (101837200): fibroblast growth factor receptor 2 isoform X1 [K05093; EC 2.7.10.1]
* Fgfr3 (101826351): fibroblast growth factor receptor 3 isoform X6 [K05094; EC 2.7.10.1]
* Fgfr4 (101828736): LOW QUALITY PROTEIN: fibroblast growth factor receptor 4 [K05095; EC 2.7.10.1]
* Flt1 (101840690): vascular endothelial growth factor receptor 1 [K05096; EC 2.7.10.1]
* Flt4 (101835846): vascular endothelial growth factor receptor 3 [K05097; EC 2.7.10.1]
* Kdr (101844417): vascular endothelial growth factor receptor 2 [K05098; EC 2.7.10.1]
* Met (101825509): hepatocyte growth factor receptor [K05099; EC 2.7.10.1]
* Epha2 (101831253): LOW QUALITY PROTEIN: ephrin type-A receptor 2 [K05103; EC 2.7.10.1]
* Tek (101840374): angiopoietin-1 receptor isoform X1 [K05121; EC 2.7.10.1]
* Grin1 (101827090): glutamate receptor ionotropic, NMDA 1 isoform X1 [K05208]
* Grin2a (101824116): glutamate receptor ionotropic, NMDA 2A [K05209]
* Grin2b (101824692): glutamate receptor ionotropic, NMDA 2B [K05210]
* Tbk1 (101842633): LOW QUALITY PROTEIN: serine/threonine-protein kinase TBK1 [K05410; EC 2.7.11.10]
* Vegfa (101839822): vascular endothelial growth factor A precursor [K05448]
* Vegfd (101823025): vascular endothelial growth factor D isoform X3 [K05449]
* Vegfc (101828877): vascular endothelial growth factor C isoform X1 [K05449]
* Pdgfc (101829713): platelet-derived growth factor C [K05450]
* Pdgfd (101834115): platelet-derived growth factor D isoform X1 [K05450]
* Csf1 (101826376): macrophage colony-stimulating factor 1 isoform X1 [K05453]
* Flt3lg (101827195): fms-related tyrosine kinase 3 ligand isoform X1 [K05454]
* Igf1 (101823090): insulin-like growth factor I [K05459]
* Hgf (101829822): hepatocyte growth factor isoform X1 [K05460]
* Kitlg (101837932): kit ligand isoform X1 [K05461]
* Efna5 (101828475): ephrin-A5 isoform X1 [K05462]
* Efna2 (101834666): ephrin-A2 [K05462]
* Efna1 (101837719): ephrin-A1 isoform X1 [K05462]
* Efna3 (101837986): ephrin-A3 isoform X1 [K05462]
* Efna4 (101838252): ephrin-A4 [K05462]
* Angpt1 (101829973): angiopoietin-1 isoform X1 [K05465]
* Angpt2 (101835194): angiopoietin-2 [K05466]
* Angpt4 (101827925): angiopoietin-4 isoform X2 [K05467]
* Afdn (101823227): afadin isoform X1 [K05702]
* Tiam1 (101830242): T-lymphoma invasion and metastasis-inducing protein 1 isoform X1 [K05731]
* Pak3 (101844490): serine/threonine-protein kinase PAK 3 isoform X1 [K05733; EC 2.7.11.1]
* Pak4 (101832419): serine/threonine-protein kinase PAK 4 [K05734; EC 2.7.11.1]
* Pak6 (101842568): serine/threonine-protein kinase PAK 6 [K05735; EC 2.7.11.1]
* Pak5 (101835751): serine/threonine-protein kinase PAK 5 isoform X2 [K05736; EC 2.7.11.1]
* Plcg2 (101831758): 1-phosphatidylinositol 4,5-bisphosphate phosphodiesterase gamma-2 [K05859; EC 3.1.4.11]
* Plce1 (101832834): 1-phosphatidylinositol 4,5-bisphosphate phosphodiesterase epsilon-1 isoform X4 [K05860; EC 3.1.4.11]
* Shc1 (101841290): SHC-transforming protein 1 isoform X1 [K06279]
* Abl1 (101835549): tyrosine-protein kinase ABL1 isoform X1 [K06619; EC 2.7.10.2]
* Ikbkb (101834429): inhibitor of nuclear factor kappa-B kinase subunit beta isoform X2 [K07209; EC 2.7.11.10]
* Ikbkg (101824046): NF-kappa-B essential modulator isoform X1 [K07210]
* Ptpn11 (101833009): tyrosine-protein phosphatase non-receptor type 11 isoform X1 [K07293; EC 3.1.3.48]
* 101833852: tyrosine-protein kinase ZAP-70 isoform X1 [K07360; EC 2.7.10.2]
* Lat (101825439): linker for activation of T-cells family member 1 isoform X1 [K07362]
* Gnb3 (101842314): guanine nucleotide-binding protein G(I)/G(S)/G(T) subunit beta-3 isoform X1 [K07825]
* Gng2 (101837281): guanine nucleotide-binding protein G(I)/G(S)/G(O) subunit gamma-2 isoform X2 [K07826]
* Kras (101835944): GTPase KRas isoform X1 [K07827]
* Nras (101841999): GTPase NRas isoform X1 [K07828]
* 121137054: GTPase NRas-like [K07828]
* Rras (101826841): ras-related protein R-Ras [K07829]
* Rras2 (101833340): ras-related protein R-Ras2 [K07830]
* Mras (101824687): ras-related protein M-Ras [K07831]
* Rala (101833843): ras-related protein Ral-A [K07834]
* Ralb (101823011): ras-related protein Ral-B [K07835]
* Rap1b (101823756): ras-related protein Rap-1b [K07836]
* Rac2 (101824666): ras-related C3 botulinum toxin substrate 2 [K07860]
* Rac3 (101835840): ras-related C3 botulinum toxin substrate 3 isoform X1 [K07861]
* Rab5a (101838485): ras-related protein Rab-5A [K07887]
* Rab5b (101822596): ras-related protein Rab-5B [K07888]
* Rab5c (101833039): ras-related protein Rab-5C [K07889]
* 101830717: ADP-ribosylation factor 6-like [K07941]
* Arf6 (101837062): ADP-ribosylation factor 6 [K07941]
* Rassf5 (101839318): Ras association domain-containing protein 5 [K08015]
* Rapgef5 (101844234): Rap guanine nucleotide exchange factor 5 [K08019]
* Nf1 (101826542): neurofibromin isoform X1 [K08052]
* Rasa2 (101831785): ras GTPase-activating protein 2 isoform X1 [K08053]
* 101838987: GRB2-associated-binding protein 2-like [K08091]
* Gab2 (101843140): GRB2-associated-binding protein 2 [K08091]
* Ralgds (101833106): ral guanine nucleotide dissociation stimulator [K08732]
* Ralbp1 (101825940): ralA-binding protein 1 [K08773]
* Tgfa (101823727): protransforming growth factor alpha [K08774]
* Abl2 (101835844): tyrosine-protein kinase ABL2 isoform X1 [K08887; EC 2.7.10.2]
* Rel (101828634): proto-oncogene c-Rel isoform X2 [K09254]
* Gab1 (101837885): GRB2-associated-binding protein 1 [K09593]
* Rassf1 (101828995): Ras association domain-containing protein 1 [K09850]
* Brap (101831606): BRCA1-associated protein [K10632; EC 2.3.2.27]
* Rasgrf2 (101828956): ras-specific guanine nucleotide-releasing factor 2 isoform X2 [K12326]
* Foxo4 (101823492): forkhead box protein O4 [K12358]
* Rasgrp2 (101840143): RAS guanyl-releasing protein 2 isoform X1 [K12361]
* Rasgrp3 (101834186): ras guanyl-releasing protein 3 isoform X2 [K12362]
* Rasgrp4 (101840429): RAS guanyl-releasing protein 4 [K12363]
* Rasa3 (101839234): Ras GTPase-activating protein 3 [K12380]
* Ntf4 (101844774): neurotrophin-4 [K12457]
* Pla1a (101842511): phospholipase A1 member A isoform X1 [K13618; EC 3.1.1.111]
* Igf2 (101824029): LOW QUALITY PROTEIN: insulin-like growth factor II [K13769]
* Ksr1 (101823206): kinase suppressor of Ras 1 isoform X6 [K14958]
* Pla2g4f (101823333): cytosolic phospholipase A2 zeta isoform X1 [K16342; EC 3.1.1.4]
* Pla2g4a (101823470): cytosolic phospholipase A2 [K16342; EC 3.1.1.4]
* Pla2g4e (101823598): cytosolic phospholipase A2 epsilon isoform X1 [K16342; EC 3.1.1.4]
* 101830126: cytosolic phospholipase A2 gamma isoform X1 [K16342; EC 3.1.1.4]
* Pla2g4d (101831898): cytosolic phospholipase A2 delta isoform X1 [K16342; EC 3.1.1.4]
* Pla2g4b (101832415): cytosolic phospholipase A2 beta isoform X2 [K16342; EC 3.1.1.4]
* Pla2g6 (101833819): LOW QUALITY PROTEIN: 85/88 kDa calcium-independent phospholipase A2 [K16343; EC 3.1.1.4]
* 101830643: phospholipase A and acyltransferase 3 [K16817; EC 3.1.1.32, 3.1.1.4]
* Vegfb (101834505): vascular endothelial growth factor B isoform X1 [K16858]
* Pgf (101833210): placenta growth factor [K16859]
* Pdgfb (101835912): platelet-derived growth factor subunit B isoform X1 [K17386]
* Shc2 (101843435): SHC-transforming protein 2 [K17447]
* Shc3 (101832424): SHC-transforming protein 3 [K17448]
* Shc4 (101841602): SHC-transforming protein 4 [K17449]
* Rasa4b (101824987): Ras GTPase-activating protein 4 [K17630]
* Syngap1 (101837478): Ras/Rap GTPase-activating protein SynGAP [K17631]
* Rasal1 (101842088): RAS protein activator-like 1 [K17632]
* Rasal2 (101837864): RAS protein activator-like 2 [K17633]
* Rasal3 (101828582): RAS protein activator-like 3 [K17634]
* Rgl1 (101827666): ral guanine nucleotide dissociation stimulator-like 1 [K17635]
* Rgl2 (101835202): ral guanine nucleotide dissociation stimulator-like 2 [K17636]
* Exoc2 (101838828): exocyst complex component 2 isoform X1 [K17637]
* Rin1 (101839511): ras and Rab interactor 1 isoform X1 [K17638]
* Fgf1 (101823630): fibroblast growth factor 1 isoform X1 [K18496]
* Fgf2 (101834448): fibroblast growth factor 2 [K18497]
* Ksr2 (101830180): kinase suppressor of Ras 2 isoform X1 [K18529; EC 2.7.11.1]
* Shoc2 (101837202): leucine-rich repeat protein SHOC2 [K19613]
* Prkcb (101824743): protein kinase C beta type isoform X1 [K19662; EC 2.7.11.13]
* Prkcg (101828136): LOW QUALITY PROTEIN: protein kinase C gamma type [K19663; EC 2.7.11.13]
* Ets2 (101823554): protein C-ets-2 [K21932]
* Fgf23 (101835630): fibroblast growth factor 23 [K22428]
* Fgf21 (101842115): fibroblast growth factor 21 [K22429]
* Fgf19 (101838091): fibroblast growth factor 19 [K22603]
* Ralgapa2 (101831306): ral GTPase-activating protein subunit alpha-2 isoform X1 [K25768]
* Ralgapa1 (101842372): ral GTPase-activating protein subunit alpha-1 isoform X1 [K25768]
* Ralgapb (101826561): ral GTPase-activating protein subunit beta isoform X7 [K25769]
